Organism: Silvibacterium dinghuense. Proteins placed by automatic annotation (unreviewed entries).

Member: glucose-1-phosphate adenylyltransferase (EC 2.7.7.27). Genes: glgC (ESZ00_05635, A0A4Q1SIF2)
  alpha-D-glucose 1-phosphate + ATP + H(+) = ADP-alpha-D-glucose + diphosphate [RHEA:12120]
Member: starch synthase (EC 2.4.1.21). Genes: glgA (ESZ00_10395, A0A4Q1SCS9)
  [(1->4)-alpha-D-glucosyl](n) + ADP-alpha-D-glucose = [(1->4)-alpha-D-glucosyl](n+1) + ADP + H(+) [RHEA:18189]

Pathway: glycogen biosynthesis (glycan biosynthesis) in Silvibacterium dinghuense.
